maker-scaffold10236-snap-gene-1.13 targets (part 1 of 8)
Eragrostis tef, PlantRegMap

Method: promoter scan with the factor's binding motif, no further support

Genes with the motif in their promoter (5938):
augustus_masked-C8321503-abinit-gene-0.0, augustus_masked-C8355291-abinit-gene-0.0, augustus_masked-C8362513-abinit-gene-0.0, augustus_masked-C8388647-abinit-gene-0.0, augustus_masked-C8395629-abinit-gene-0.0, augustus_masked-C8426787-abinit-gene-0.0, augustus_masked-C8457417-abinit-gene-0.0, augustus_masked-C8490067-abinit-gene-0.0, augustus_masked-C8523853-abinit-gene-0.0, augustus_masked-C8538139-abinit-gene-0.0, augustus_masked-C8539865-abinit-gene-0.0, augustus_masked-C8545231-abinit-gene-0.0, augustus_masked-scaffold100-abinit-gene-1.5, augustus_masked-scaffold1008-abinit-gene-1.3, augustus_masked-scaffold10107-abinit-gene-0.3, augustus_masked-scaffold1016-abinit-gene-0.6, augustus_masked-scaffold10177-abinit-gene-0.1, augustus_masked-scaffold10194-abinit-gene-0.1, augustus_masked-scaffold1023-abinit-gene-0.2, augustus_masked-scaffold10243-abinit-gene-0.2, augustus_masked-scaffold10250-abinit-gene-0.9, augustus_masked-scaffold10268-abinit-gene-0.0, augustus_masked-scaffold1027-abinit-gene-1.1, augustus_masked-scaffold10273-abinit-gene-0.0, augustus_masked-scaffold10287-abinit-gene-0.7,
augustus_masked-scaffold10416-abinit-gene-0.8, augustus_masked-scaffold1042-abinit-gene-1.0, augustus_masked-scaffold105-abinit-gene-2.0, augustus_masked-scaffold105-abinit-gene-4.3, augustus_masked-scaffold1050-abinit-gene-0.6, augustus_masked-scaffold1056-abinit-gene-1.3, augustus_masked-scaffold1057-abinit-gene-0.1, augustus_masked-scaffold1057-abinit-gene-1.1, augustus_masked-scaffold106-abinit-gene-1.0, augustus_masked-scaffold10638-abinit-gene-0.1, augustus_masked-scaffold1064-abinit-gene-1.8, augustus_masked-scaffold10714-abinit-gene-0.0, augustus_masked-scaffold10818-abinit-gene-1.2, augustus_masked-scaffold10865-abinit-gene-0.18, augustus_masked-scaffold10898-abinit-gene-0.7, augustus_masked-scaffold10967-abinit-gene-0.0, augustus_masked-scaffold1098-abinit-gene-2.1, augustus_masked-scaffold10984-abinit-gene-0.0, augustus_masked-scaffold11003-abinit-gene-0.4, augustus_masked-scaffold1101-abinit-gene-0.1, augustus_masked-scaffold11050-abinit-gene-0.6, augustus_masked-scaffold1118-abinit-gene-2.2, augustus_masked-scaffold11190-abinit-gene-0.13, augustus_masked-scaffold1127-abinit-gene-0.8, augustus_masked-scaffold11358-abinit-gene-0.3,
augustus_masked-scaffold11358-abinit-gene-0.4, augustus_masked-scaffold11367-abinit-gene-0.9, augustus_masked-scaffold1142-abinit-gene-1.9, augustus_masked-scaffold1147-abinit-gene-0.4, augustus_masked-scaffold11497-abinit-gene-0.2, augustus_masked-scaffold1152-abinit-gene-2.16, augustus_masked-scaffold1152-abinit-gene-2.4, augustus_masked-scaffold11522-abinit-gene-0.0, augustus_masked-scaffold1153-abinit-gene-1.0, augustus_masked-scaffold1163-abinit-gene-0.0, augustus_masked-scaffold1173-abinit-gene-0.7, augustus_masked-scaffold1174-abinit-gene-0.0, augustus_masked-scaffold1182-abinit-gene-0.7, augustus_masked-scaffold1191-abinit-gene-0.3, augustus_masked-scaffold12045-abinit-gene-0.1, augustus_masked-scaffold122-abinit-gene-0.2, augustus_masked-scaffold12271-abinit-gene-0.2, augustus_masked-scaffold1239-abinit-gene-0.6, augustus_masked-scaffold1253-abinit-gene-1.1, augustus_masked-scaffold1261-abinit-gene-1.3, augustus_masked-scaffold12654-abinit-gene-0.0, augustus_masked-scaffold12670-abinit-gene-0.1, augustus_masked-scaffold1272-abinit-gene-0.3, augustus_masked-scaffold12748-abinit-gene-0.3, augustus_masked-scaffold1280-abinit-gene-0.4,
augustus_masked-scaffold1280-abinit-gene-1.8, augustus_masked-scaffold12999-abinit-gene-0.2, augustus_masked-scaffold1302-abinit-gene-0.11, augustus_masked-scaffold1302-abinit-gene-1.7, augustus_masked-scaffold1303-abinit-gene-1.3, augustus_masked-scaffold13047-abinit-gene-0.2, augustus_masked-scaffold1305-abinit-gene-1.6, augustus_masked-scaffold13065-abinit-gene-0.6, augustus_masked-scaffold1309-abinit-gene-2.10, augustus_masked-scaffold1325-abinit-gene-1.5, augustus_masked-scaffold1326-abinit-gene-1.1, augustus_masked-scaffold13420-abinit-gene-0.1, augustus_masked-scaffold1344-abinit-gene-0.4, augustus_masked-scaffold13567-abinit-gene-0.0, augustus_masked-scaffold13860-abinit-gene-0.1, augustus_masked-scaffold139-abinit-gene-0.2, augustus_masked-scaffold140-abinit-gene-0.0, augustus_masked-scaffold1407-abinit-gene-0.8, augustus_masked-scaffold141-abinit-gene-1.9, augustus_masked-scaffold1425-abinit-gene-0.9, augustus_masked-scaffold14408-abinit-gene-0.1, augustus_masked-scaffold1462-abinit-gene-0.0, augustus_masked-scaffold14684-abinit-gene-0.0, augustus_masked-scaffold1477-abinit-gene-0.1, augustus_masked-scaffold1477-abinit-gene-1.6,
augustus_masked-scaffold1494-abinit-gene-0.5, augustus_masked-scaffold1515-abinit-gene-1.0, augustus_masked-scaffold1522-abinit-gene-0.7, augustus_masked-scaffold1523-abinit-gene-1.3, augustus_masked-scaffold1523-abinit-gene-2.13, augustus_masked-scaffold1543-abinit-gene-1.4, augustus_masked-scaffold15593-abinit-gene-0.0, augustus_masked-scaffold15594-abinit-gene-0.0, augustus_masked-scaffold156-abinit-gene-0.4, augustus_masked-scaffold15688-abinit-gene-0.2, augustus_masked-scaffold1584-abinit-gene-0.2, augustus_masked-scaffold1584-abinit-gene-0.4, augustus_masked-scaffold1585-abinit-gene-1.5, augustus_masked-scaffold1587-abinit-gene-1.0, augustus_masked-scaffold1596-abinit-gene-0.1, augustus_masked-scaffold1600-abinit-gene-0.3, augustus_masked-scaffold16000-abinit-gene-0.4, augustus_masked-scaffold16025-abinit-gene-0.7, augustus_masked-scaffold1603-abinit-gene-0.6, augustus_masked-scaffold16082-abinit-gene-0.2, augustus_masked-scaffold161-abinit-gene-0.5, augustus_masked-scaffold1622-abinit-gene-0.5, augustus_masked-scaffold16240-abinit-gene-0.2, augustus_masked-scaffold1630-abinit-gene-0.8, augustus_masked-scaffold16540-abinit-gene-0.7,
augustus_masked-scaffold16850-abinit-gene-0.6, augustus_masked-scaffold17-abinit-gene-1.9, augustus_masked-scaffold171-abinit-gene-1.15, augustus_masked-scaffold1710-abinit-gene-1.1, augustus_masked-scaffold173-abinit-gene-0.0, augustus_masked-scaffold17322-abinit-gene-0.0, augustus_masked-scaffold17571-abinit-gene-0.0, augustus_masked-scaffold1769-abinit-gene-0.4, augustus_masked-scaffold1770-abinit-gene-2.0, augustus_masked-scaffold1795-abinit-gene-1.7, augustus_masked-scaffold17951-abinit-gene-0.1, augustus_masked-scaffold180-abinit-gene-0.9, augustus_masked-scaffold18073-abinit-gene-0.2, augustus_masked-scaffold1811-abinit-gene-0.1, augustus_masked-scaffold1813-abinit-gene-0.3, augustus_masked-scaffold1822-abinit-gene-1.1, augustus_masked-scaffold1822-abinit-gene-1.5, augustus_masked-scaffold1839-abinit-gene-0.3, augustus_masked-scaffold1859-abinit-gene-1.4, augustus_masked-scaffold1866-abinit-gene-0.9, augustus_masked-scaffold1867-abinit-gene-1.0, augustus_masked-scaffold1872-abinit-gene-0.9, augustus_masked-scaffold1881-abinit-gene-0.0, augustus_masked-scaffold1882-abinit-gene-1.12, augustus_masked-scaffold1886-abinit-gene-0.2,
augustus_masked-scaffold1889-abinit-gene-0.12, augustus_masked-scaffold1894-abinit-gene-0.6, augustus_masked-scaffold18963-abinit-gene-0.2, augustus_masked-scaffold1948-abinit-gene-0.10, augustus_masked-scaffold1953-abinit-gene-0.13, augustus_masked-scaffold1953-abinit-gene-0.9, augustus_masked-scaffold19644-abinit-gene-0.1, augustus_masked-scaffold19744-abinit-gene-0.0, augustus_masked-scaffold2025-abinit-gene-1.9, augustus_masked-scaffold2042-abinit-gene-2.0, augustus_masked-scaffold2059-abinit-gene-0.7, augustus_masked-scaffold2067-abinit-gene-1.7, augustus_masked-scaffold2070-abinit-gene-0.8, augustus_masked-scaffold2088-abinit-gene-0.7, augustus_masked-scaffold2112-abinit-gene-2.5, augustus_masked-scaffold214-abinit-gene-2.9, augustus_masked-scaffold2150-abinit-gene-0.1, augustus_masked-scaffold2153-abinit-gene-1.0, augustus_masked-scaffold2155-abinit-gene-1.6, augustus_masked-scaffold2156-abinit-gene-1.0, augustus_masked-scaffold21591-abinit-gene-0.0, augustus_masked-scaffold2163-abinit-gene-0.7, augustus_masked-scaffold2163-abinit-gene-1.16, augustus_masked-scaffold2175-abinit-gene-0.0, augustus_masked-scaffold2179-abinit-gene-1.0,
augustus_masked-scaffold2199-abinit-gene-1.10, augustus_masked-scaffold2204-abinit-gene-1.10, augustus_masked-scaffold2224-abinit-gene-2.7, augustus_masked-scaffold2236-abinit-gene-1.17, augustus_masked-scaffold2244-abinit-gene-0.7, augustus_masked-scaffold2244-abinit-gene-3.0, augustus_masked-scaffold225-abinit-gene-0.0, augustus_masked-scaffold2252-abinit-gene-0.3, augustus_masked-scaffold2267-abinit-gene-1.0, augustus_masked-scaffold2290-abinit-gene-1.3, augustus_masked-scaffold2299-abinit-gene-0.2, augustus_masked-scaffold2299-abinit-gene-0.5, augustus_masked-scaffold2301-abinit-gene-0.18, augustus_masked-scaffold2320-abinit-gene-0.7, augustus_masked-scaffold2360-abinit-gene-3.2, augustus_masked-scaffold24-abinit-gene-0.3, augustus_masked-scaffold2404-abinit-gene-0.1, augustus_masked-scaffold2404-abinit-gene-1.15, augustus_masked-scaffold2407-abinit-gene-0.1, augustus_masked-scaffold2422-abinit-gene-0.3, augustus_masked-scaffold2422-abinit-gene-0.7, augustus_masked-scaffold2422-abinit-gene-1.3, augustus_masked-scaffold243-abinit-gene-1.4, augustus_masked-scaffold2432-abinit-gene-0.4, augustus_masked-scaffold2443-abinit-gene-0.12,
augustus_masked-scaffold2443-abinit-gene-1.0, augustus_masked-scaffold2444-abinit-gene-0.9, augustus_masked-scaffold246-abinit-gene-0.8, augustus_masked-scaffold2469-abinit-gene-0.1, augustus_masked-scaffold2471-abinit-gene-0.4, augustus_masked-scaffold2485-abinit-gene-0.9, augustus_masked-scaffold2492-abinit-gene-0.6, augustus_masked-scaffold252-abinit-gene-1.0, augustus_masked-scaffold2545-abinit-gene-1.0, augustus_masked-scaffold2567-abinit-gene-0.1, augustus_masked-scaffold2596-abinit-gene-0.2, augustus_masked-scaffold2598-abinit-gene-1.4, augustus_masked-scaffold26-abinit-gene-0.0, augustus_masked-scaffold2606-abinit-gene-1.1, augustus_masked-scaffold261-abinit-gene-0.6, augustus_masked-scaffold2636-abinit-gene-0.8, augustus_masked-scaffold2638-abinit-gene-0.3, augustus_masked-scaffold2676-abinit-gene-0.11, augustus_masked-scaffold2684-abinit-gene-0.3, augustus_masked-scaffold269-abinit-gene-0.14, augustus_masked-scaffold269-abinit-gene-2.22, augustus_masked-scaffold2693-abinit-gene-0.1, augustus_masked-scaffold2694-abinit-gene-2.9, augustus_masked-scaffold2718-abinit-gene-0.8, augustus_masked-scaffold2777-abinit-gene-1.10,
augustus_masked-scaffold2806-abinit-gene-0.11, augustus_masked-scaffold2812-abinit-gene-0.1, augustus_masked-scaffold2857-abinit-gene-1.0, augustus_masked-scaffold2871-abinit-gene-1.12, augustus_masked-scaffold2871-abinit-gene-3.5, augustus_masked-scaffold2913-abinit-gene-2.4, augustus_masked-scaffold2950-abinit-gene-0.10, augustus_masked-scaffold2975-abinit-gene-2.3, augustus_masked-scaffold2984-abinit-gene-0.4, augustus_masked-scaffold2987-abinit-gene-0.2, augustus_masked-scaffold3035-abinit-gene-0.1, augustus_masked-scaffold3039-abinit-gene-1.2, augustus_masked-scaffold3039-abinit-gene-1.3, augustus_masked-scaffold3047-abinit-gene-0.4, augustus_masked-scaffold3048-abinit-gene-0.0, augustus_masked-scaffold3057-abinit-gene-0.2, augustus_masked-scaffold3058-abinit-gene-0.4, augustus_masked-scaffold3092-abinit-gene-0.3, augustus_masked-scaffold3092-abinit-gene-0.4, augustus_masked-scaffold3100-abinit-gene-0.2, augustus_masked-scaffold3106-abinit-gene-0.20, augustus_masked-scaffold3193-abinit-gene-1.2, augustus_masked-scaffold3196-abinit-gene-0.5, augustus_masked-scaffold3203-abinit-gene-2.14, augustus_masked-scaffold3206-abinit-gene-0.6,
augustus_masked-scaffold3211-abinit-gene-1.1, augustus_masked-scaffold3223-abinit-gene-0.10, augustus_masked-scaffold323-abinit-gene-0.3, augustus_masked-scaffold3234-abinit-gene-0.0, augustus_masked-scaffold3234-abinit-gene-0.11, augustus_masked-scaffold3240-abinit-gene-0.0, augustus_masked-scaffold3265-abinit-gene-0.1, augustus_masked-scaffold3267-abinit-gene-3.1, augustus_masked-scaffold3275-abinit-gene-1.0, augustus_masked-scaffold3276-abinit-gene-0.0, augustus_masked-scaffold3280-abinit-gene-1.6, augustus_masked-scaffold3286-abinit-gene-0.3, augustus_masked-scaffold3373-abinit-gene-0.1, augustus_masked-scaffold3389-abinit-gene-1.5, augustus_masked-scaffold3412-abinit-gene-2.10, augustus_masked-scaffold3412-abinit-gene-3.0, augustus_masked-scaffold3420-abinit-gene-0.10, augustus_masked-scaffold3423-abinit-gene-0.13, augustus_masked-scaffold3429-abinit-gene-0.1, augustus_masked-scaffold3435-abinit-gene-1.6, augustus_masked-scaffold344-abinit-gene-1.5, augustus_masked-scaffold3463-abinit-gene-0.9, augustus_masked-scaffold3548-abinit-gene-0.10, augustus_masked-scaffold3574-abinit-gene-0.2, augustus_masked-scaffold3578-abinit-gene-2.8,
augustus_masked-scaffold3590-abinit-gene-0.3, augustus_masked-scaffold3596-abinit-gene-0.6, augustus_masked-scaffold3597-abinit-gene-0.7, augustus_masked-scaffold362-abinit-gene-1.9, augustus_masked-scaffold3622-abinit-gene-0.5, augustus_masked-scaffold3668-abinit-gene-1.2, augustus_masked-scaffold3682-abinit-gene-2.10, augustus_masked-scaffold3706-abinit-gene-0.6, augustus_masked-scaffold3707-abinit-gene-0.1, augustus_masked-scaffold3722-abinit-gene-0.7, augustus_masked-scaffold3724-abinit-gene-0.8, augustus_masked-scaffold3727-abinit-gene-0.11, augustus_masked-scaffold3730-abinit-gene-0.0, augustus_masked-scaffold3737-abinit-gene-0.4, augustus_masked-scaffold3767-abinit-gene-2.0, augustus_masked-scaffold3767-abinit-gene-2.2, augustus_masked-scaffold3770-abinit-gene-0.0, augustus_masked-scaffold3771-abinit-gene-0.2, augustus_masked-scaffold3780-abinit-gene-1.8, augustus_masked-scaffold380-abinit-gene-2.15, augustus_masked-scaffold3809-abinit-gene-0.6, augustus_masked-scaffold3813-abinit-gene-1.2, augustus_masked-scaffold3830-abinit-gene-0.6, augustus_masked-scaffold3838-abinit-gene-0.1, augustus_masked-scaffold3838-abinit-gene-0.3,
augustus_masked-scaffold386-abinit-gene-0.2, augustus_masked-scaffold3866-abinit-gene-0.3, augustus_masked-scaffold3880-abinit-gene-0.10, augustus_masked-scaffold389-abinit-gene-1.1, augustus_masked-scaffold389-abinit-gene-1.7, augustus_masked-scaffold3901-abinit-gene-1.16, augustus_masked-scaffold3942-abinit-gene-1.10, augustus_masked-scaffold395-abinit-gene-1.1, augustus_masked-scaffold3955-abinit-gene-0.2, augustus_masked-scaffold3958-abinit-gene-4.5, augustus_masked-scaffold398-abinit-gene-1.7, augustus_masked-scaffold3997-abinit-gene-1.5, augustus_masked-scaffold4003-abinit-gene-0.6, augustus_masked-scaffold4033-abinit-gene-1.1, augustus_masked-scaffold404-abinit-gene-3.9, augustus_masked-scaffold404-abinit-gene-4.11, augustus_masked-scaffold405-abinit-gene-0.1, augustus_masked-scaffold4071-abinit-gene-0.2, augustus_masked-scaffold4156-abinit-gene-0.0, augustus_masked-scaffold4156-abinit-gene-0.1, augustus_masked-scaffold416-abinit-gene-2.0, augustus_masked-scaffold416-abinit-gene-2.12, augustus_masked-scaffold42-abinit-gene-0.8, augustus_masked-scaffold4203-abinit-gene-1.9, augustus_masked-scaffold4207-abinit-gene-0.3,
augustus_masked-scaffold4219-abinit-gene-0.20, augustus_masked-scaffold4241-abinit-gene-0.6, augustus_masked-scaffold4247-abinit-gene-0.11, augustus_masked-scaffold4314-abinit-gene-0.8, augustus_masked-scaffold4318-abinit-gene-0.3, augustus_masked-scaffold4341-abinit-gene-0.3, augustus_masked-scaffold4349-abinit-gene-2.4, augustus_masked-scaffold435-abinit-gene-1.11, augustus_masked-scaffold4359-abinit-gene-2.1, augustus_masked-scaffold4404-abinit-gene-0.6, augustus_masked-scaffold4428-abinit-gene-1.2, augustus_masked-scaffold4432-abinit-gene-0.2, augustus_masked-scaffold4443-abinit-gene-0.0, augustus_masked-scaffold4447-abinit-gene-0.4, augustus_masked-scaffold4452-abinit-gene-2.2, augustus_masked-scaffold4453-abinit-gene-0.0, augustus_masked-scaffold447-abinit-gene-0.2, augustus_masked-scaffold4480-abinit-gene-0.1, augustus_masked-scaffold4484-abinit-gene-0.2, augustus_masked-scaffold4543-abinit-gene-0.1, augustus_masked-scaffold4556-abinit-gene-0.4, augustus_masked-scaffold4556-abinit-gene-0.5, augustus_masked-scaffold4556-abinit-gene-0.7, augustus_masked-scaffold4571-abinit-gene-0.7, augustus_masked-scaffold4578-abinit-gene-0.4,
augustus_masked-scaffold4585-abinit-gene-0.1, augustus_masked-scaffold4591-abinit-gene-0.1, augustus_masked-scaffold4595-abinit-gene-1.3, augustus_masked-scaffold46-abinit-gene-0.11, augustus_masked-scaffold4636-abinit-gene-1.4, augustus_masked-scaffold4666-abinit-gene-0.2, augustus_masked-scaffold467-abinit-gene-0.3, augustus_masked-scaffold4670-abinit-gene-0.1, augustus_masked-scaffold4671-abinit-gene-2.0, augustus_masked-scaffold4676-abinit-gene-0.7, augustus_masked-scaffold4682-abinit-gene-0.4, augustus_masked-scaffold4722-abinit-gene-0.2, augustus_masked-scaffold474-abinit-gene-1.4, augustus_masked-scaffold4779-abinit-gene-0.2, augustus_masked-scaffold4829-abinit-gene-0.16, augustus_masked-scaffold4886-abinit-gene-0.0, augustus_masked-scaffold4911-abinit-gene-0.4, augustus_masked-scaffold4937-abinit-gene-0.3, augustus_masked-scaffold4940-abinit-gene-0.6, augustus_masked-scaffold4963-abinit-gene-0.2, augustus_masked-scaffold4978-abinit-gene-1.3, augustus_masked-scaffold5018-abinit-gene-1.6, augustus_masked-scaffold502-abinit-gene-0.9, augustus_masked-scaffold5030-abinit-gene-0.16, augustus_masked-scaffold5040-abinit-gene-0.12,
augustus_masked-scaffold5042-abinit-gene-0.4, augustus_masked-scaffold5051-abinit-gene-1.0, augustus_masked-scaffold5062-abinit-gene-2.10, augustus_masked-scaffold5089-abinit-gene-1.7, augustus_masked-scaffold51-abinit-gene-0.10, augustus_masked-scaffold51-abinit-gene-1.15, augustus_masked-scaffold5153-abinit-gene-0.10, augustus_masked-scaffold5207-abinit-gene-0.2, augustus_masked-scaffold5218-abinit-gene-0.6, augustus_masked-scaffold5244-abinit-gene-0.0, augustus_masked-scaffold5277-abinit-gene-0.0, augustus_masked-scaffold5283-abinit-gene-0.4, augustus_masked-scaffold5285-abinit-gene-0.3, augustus_masked-scaffold5289-abinit-gene-1.0, augustus_masked-scaffold5329-abinit-gene-0.10, augustus_masked-scaffold5331-abinit-gene-0.4, augustus_masked-scaffold5345-abinit-gene-1.7, augustus_masked-scaffold5368-abinit-gene-0.3, augustus_masked-scaffold5368-abinit-gene-1.0, augustus_masked-scaffold5369-abinit-gene-0.0, augustus_masked-scaffold5369-abinit-gene-1.6, augustus_masked-scaffold5380-abinit-gene-0.3, augustus_masked-scaffold5434-abinit-gene-0.6, augustus_masked-scaffold5482-abinit-gene-1.0, augustus_masked-scaffold5483-abinit-gene-1.0,
augustus_masked-scaffold5486-abinit-gene-2.16, augustus_masked-scaffold5486-abinit-gene-2.17, augustus_masked-scaffold5490-abinit-gene-0.5, augustus_masked-scaffold5492-abinit-gene-0.0, augustus_masked-scaffold555-abinit-gene-0.0, augustus_masked-scaffold5551-abinit-gene-0.6, augustus_masked-scaffold556-abinit-gene-0.8, augustus_masked-scaffold558-abinit-gene-0.2, augustus_masked-scaffold5581-abinit-gene-0.1, augustus_masked-scaffold559-abinit-gene-0.6, augustus_masked-scaffold5600-abinit-gene-0.2, augustus_masked-scaffold5601-abinit-gene-2.10, augustus_masked-scaffold5603-abinit-gene-0.0, augustus_masked-scaffold562-abinit-gene-1.3, augustus_masked-scaffold5712-abinit-gene-2.9, augustus_masked-scaffold573-abinit-gene-0.4, augustus_masked-scaffold5735-abinit-gene-0.8, augustus_masked-scaffold5744-abinit-gene-0.5, augustus_masked-scaffold578-abinit-gene-1.7, augustus_masked-scaffold5783-abinit-gene-0.9, augustus_masked-scaffold5792-abinit-gene-0.0, augustus_masked-scaffold5804-abinit-gene-0.13, augustus_masked-scaffold5804-abinit-gene-1.1, augustus_masked-scaffold5841-abinit-gene-2.10, augustus_masked-scaffold5866-abinit-gene-0.11,
augustus_masked-scaffold5884-abinit-gene-1.1, augustus_masked-scaffold5912-abinit-gene-0.4, augustus_masked-scaffold5926-abinit-gene-1.6, augustus_masked-scaffold6018-abinit-gene-0.9, augustus_masked-scaffold6027-abinit-gene-0.2, augustus_masked-scaffold6062-abinit-gene-0.3, augustus_masked-scaffold6072-abinit-gene-1.2, augustus_masked-scaffold6078-abinit-gene-0.1, augustus_masked-scaffold6078-abinit-gene-1.8, augustus_masked-scaffold6081-abinit-gene-0.7, augustus_masked-scaffold6096-abinit-gene-0.0, augustus_masked-scaffold610-abinit-gene-0.1, augustus_masked-scaffold610-abinit-gene-4.7, augustus_masked-scaffold6126-abinit-gene-0.7, augustus_masked-scaffold616-abinit-gene-3.0, augustus_masked-scaffold6167-abinit-gene-1.3, augustus_masked-scaffold6180-abinit-gene-0.10, augustus_masked-scaffold6185-abinit-gene-0.2, augustus_masked-scaffold6185-abinit-gene-0.5, augustus_masked-scaffold6196-abinit-gene-0.8, augustus_masked-scaffold62-abinit-gene-0.0, augustus_masked-scaffold62-abinit-gene-1.1, augustus_masked-scaffold6208-abinit-gene-0.3, augustus_masked-scaffold624-abinit-gene-0.4, augustus_masked-scaffold624-abinit-gene-1.4,
augustus_masked-scaffold6243-abinit-gene-0.7, augustus_masked-scaffold628-abinit-gene-1.5, augustus_masked-scaffold6281-abinit-gene-0.7, augustus_masked-scaffold6345-abinit-gene-1.7, augustus_masked-scaffold6363-abinit-gene-1.4, augustus_masked-scaffold6371-abinit-gene-0.1, augustus_masked-scaffold6383-abinit-gene-2.3, augustus_masked-scaffold6384-abinit-gene-0.4, augustus_masked-scaffold6398-abinit-gene-0.2, augustus_masked-scaffold6409-abinit-gene-0.2, augustus_masked-scaffold6517-abinit-gene-1.0, augustus_masked-scaffold6523-abinit-gene-1.1, augustus_masked-scaffold6533-abinit-gene-0.0, augustus_masked-scaffold6538-abinit-gene-0.2, augustus_masked-scaffold6551-abinit-gene-0.8, augustus_masked-scaffold6554-abinit-gene-0.1, augustus_masked-scaffold6594-abinit-gene-0.1, augustus_masked-scaffold6646-abinit-gene-0.17, augustus_masked-scaffold6695-abinit-gene-0.6, augustus_masked-scaffold6734-abinit-gene-0.0, augustus_masked-scaffold6734-abinit-gene-0.8, augustus_masked-scaffold6735-abinit-gene-0.5, augustus_masked-scaffold6791-abinit-gene-0.2, augustus_masked-scaffold6799-abinit-gene-0.5, augustus_masked-scaffold6812-abinit-gene-1.7,
augustus_masked-scaffold682-abinit-gene-0.2, augustus_masked-scaffold6847-abinit-gene-0.10, augustus_masked-scaffold6901-abinit-gene-0.2, augustus_masked-scaffold6969-abinit-gene-1.0, augustus_masked-scaffold7017-abinit-gene-0.2, augustus_masked-scaffold7156-abinit-gene-0.1, augustus_masked-scaffold7167-abinit-gene-0.9, augustus_masked-scaffold7167-abinit-gene-1.0, augustus_masked-scaffold7170-abinit-gene-0.7, augustus_masked-scaffold718-abinit-gene-1.1, augustus_masked-scaffold722-abinit-gene-4.9, augustus_masked-scaffold7344-abinit-gene-0.3, augustus_masked-scaffold7347-abinit-gene-0.7, augustus_masked-scaffold7349-abinit-gene-0.0, augustus_masked-scaffold7351-abinit-gene-0.2, augustus_masked-scaffold7369-abinit-gene-0.2, augustus_masked-scaffold7395-abinit-gene-0.2, augustus_masked-scaffold7408-abinit-gene-0.12, augustus_masked-scaffold7411-abinit-gene-0.3, augustus_masked-scaffold750-abinit-gene-0.4, augustus_masked-scaffold7545-abinit-gene-0.7, augustus_masked-scaffold7686-abinit-gene-1.15, augustus_masked-scaffold7801-abinit-gene-0.2, augustus_masked-scaffold781-abinit-gene-4.6, augustus_masked-scaffold7838-abinit-gene-0.5,
augustus_masked-scaffold7838-abinit-gene-1.2, augustus_masked-scaffold7856-abinit-gene-0.3, augustus_masked-scaffold7880-abinit-gene-1.0, augustus_masked-scaffold7889-abinit-gene-0.4, augustus_masked-scaffold789-abinit-gene-1.2, augustus_masked-scaffold789-abinit-gene-1.3, augustus_masked-scaffold798-abinit-gene-0.5, augustus_masked-scaffold7989-abinit-gene-0.3, augustus_masked-scaffold8000-abinit-gene-0.6, augustus_masked-scaffold8047-abinit-gene-0.2, augustus_masked-scaffold8050-abinit-gene-0.2, augustus_masked-scaffold8096-abinit-gene-0.4, augustus_masked-scaffold819-abinit-gene-0.0, augustus_masked-scaffold827-abinit-gene-0.9, augustus_masked-scaffold8292-abinit-gene-0.1, augustus_masked-scaffold8372-abinit-gene-0.10, augustus_masked-scaffold8420-abinit-gene-0.3, augustus_masked-scaffold8436-abinit-gene-0.2, augustus_masked-scaffold8492-abinit-gene-0.5, augustus_masked-scaffold854-abinit-gene-0.6, augustus_masked-scaffold8545-abinit-gene-0.5, augustus_masked-scaffold8547-abinit-gene-0.5, augustus_masked-scaffold8554-abinit-gene-0.2, augustus_masked-scaffold864-abinit-gene-0.11, augustus_masked-scaffold8674-abinit-gene-0.2,
augustus_masked-scaffold8676-abinit-gene-0.0, augustus_masked-scaffold8693-abinit-gene-0.4, augustus_masked-scaffold8704-abinit-gene-0.0, augustus_masked-scaffold8707-abinit-gene-0.2, augustus_masked-scaffold8745-abinit-gene-0.0, augustus_masked-scaffold8753-abinit-gene-0.5, augustus_masked-scaffold8772-abinit-gene-0.3, augustus_masked-scaffold8775-abinit-gene-0.4, augustus_masked-scaffold880-abinit-gene-1.0, augustus_masked-scaffold880-abinit-gene-3.1, augustus_masked-scaffold8804-abinit-gene-0.4, augustus_masked-scaffold8814-abinit-gene-0.5, augustus_masked-scaffold885-abinit-gene-0.0, augustus_masked-scaffold8873-abinit-gene-0.10, augustus_masked-scaffold8935-abinit-gene-0.0, augustus_masked-scaffold8940-abinit-gene-0.1, augustus_masked-scaffold902-abinit-gene-0.8, augustus_masked-scaffold906-abinit-gene-1.2, augustus_masked-scaffold9087-abinit-gene-0.7, augustus_masked-scaffold913-abinit-gene-0.7, augustus_masked-scaffold9168-abinit-gene-0.4, augustus_masked-scaffold917-abinit-gene-0.8, augustus_masked-scaffold9190-abinit-gene-0.10, augustus_masked-scaffold9223-abinit-gene-0.3, augustus_masked-scaffold925-abinit-gene-2.10,
augustus_masked-scaffold9276-abinit-gene-0.8, augustus_masked-scaffold931-abinit-gene-0.8, augustus_masked-scaffold935-abinit-gene-0.0, augustus_masked-scaffold9376-abinit-gene-0.3, augustus_masked-scaffold942-abinit-gene-1.5, augustus_masked-scaffold9480-abinit-gene-0.6, augustus_masked-scaffold957-abinit-gene-0.4, augustus_masked-scaffold9623-abinit-gene-0.4, augustus_masked-scaffold9712-abinit-gene-0.0, augustus_masked-scaffold973-abinit-gene-3.2, augustus_masked-scaffold9734-abinit-gene-0.1, augustus_masked-scaffold9806-abinit-gene-0.0, augustus_masked-scaffold981-abinit-gene-2.12, augustus_masked-scaffold981-abinit-gene-2.13, augustus_masked-scaffold984-abinit-gene-0.2, augustus_masked-scaffold9896-abinit-gene-0.6, maker-C8321799-snap-gene-0.1, maker-C8398571-augustus-gene-0.2, maker-C8399583-augustus-gene-0.2, maker-C8401027-snap-gene-0.3, maker-C8406791-augustus-gene-0.2, maker-C8424857-augustus-gene-0.2, maker-C8438797-snap-gene-0.3, maker-C8443617-snap-gene-0.2, maker-C8461915-snap-gene-0.2,
maker-C8466239-snap-gene-0.3, maker-C8516495-snap-gene-0.1, maker-C8550379-augustus-gene-0.2, maker-scaffold100-snap-gene-0.38, maker-scaffold10002-snap-gene-0.48, maker-scaffold10002-snap-gene-0.50, maker-scaffold10002-snap-gene-0.51, maker-scaffold1001-snap-gene-0.42, maker-scaffold10010-augustus-gene-0.12, maker-scaffold10016-snap-gene-0.12, maker-scaffold10020-augustus-gene-0.18, maker-scaffold10022-augustus-gene-0.16, maker-scaffold10022-snap-gene-0.18, maker-scaffold10026-snap-gene-0.12, maker-scaffold1003-snap-gene-1.40, maker-scaffold1003-snap-gene-2.24, maker-scaffold1004-augustus-gene-1.28, maker-scaffold10041-augustus-gene-0.21, maker-scaffold10041-snap-gene-0.25, maker-scaffold10044-snap-gene-0.34, maker-scaffold1005-snap-gene-0.25, maker-scaffold1007-augustus-gene-0.41, maker-scaffold1007-snap-gene-1.52, maker-scaffold1007-snap-gene-1.58, maker-scaffold10075-augustus-gene-0.13,
maker-scaffold1008-snap-gene-0.43, maker-scaffold10080-snap-gene-0.48, maker-scaffold10083-snap-gene-0.18, maker-scaffold10083-snap-gene-0.19, maker-scaffold10090-snap-gene-0.14, maker-scaffold10091-augustus-gene-0.18, maker-scaffold10091-snap-gene-0.22, maker-scaffold10091-snap-gene-0.25, maker-scaffold10098-augustus-gene-0.1, maker-scaffold10107-snap-gene-0.25, maker-scaffold10107-snap-gene-0.26, maker-scaffold10128-snap-gene-0.28, maker-scaffold10161-augustus-gene-0.33, maker-scaffold10182-augustus-gene-0.17, maker-scaffold10186-snap-gene-0.20, maker-scaffold10187-augustus-gene-0.37, maker-scaffold10196-snap-gene-0.1, maker-scaffold1020-snap-gene-0.41, maker-scaffold1020-snap-gene-0.42, maker-scaffold1020-snap-gene-0.45, maker-scaffold1022-snap-gene-1.48, maker-scaffold1022-snap-gene-2.11, maker-scaffold10224-snap-gene-0.19, maker-scaffold1023-augustus-gene-0.34, maker-scaffold1023-augustus-gene-0.40,
maker-scaffold1023-augustus-gene-1.20, maker-scaffold1023-snap-gene-0.44, maker-scaffold1023-snap-gene-0.48, maker-scaffold10230-snap-gene-0.8, maker-scaffold10233-augustus-gene-0.15, maker-scaffold10236-augustus-gene-0.36, maker-scaffold10243-snap-gene-0.18, maker-scaffold10250-augustus-gene-0.30, maker-scaffold10268-augustus-gene-0.36, maker-scaffold10268-snap-gene-0.39, maker-scaffold10273-augustus-gene-0.22, maker-scaffold10273-augustus-gene-0.25, maker-scaffold1028-augustus-gene-0.32, maker-scaffold1028-augustus-gene-1.24, maker-scaffold1028-augustus-gene-1.29, maker-scaffold1028-augustus-gene-2.35, maker-scaffold1028-augustus-gene-2.36, maker-scaffold1028-snap-gene-0.43, maker-scaffold10287-augustus-gene-0.32, maker-scaffold10288-augustus-gene-0.19, maker-scaffold10288-augustus-gene-1.13, maker-scaffold10288-snap-gene-0.27, maker-scaffold10289-snap-gene-0.24, maker-scaffold1029-snap-gene-1.30, maker-scaffold103-snap-gene-0.51
